Organism: Cenchrus purpureus
Source: MapMan bin assignment (PLAZA 5.0)

Genes assigned to this bin (3):
- GWHGAORA022796
- GWHGAORA061826
- GWHGAORA022764

MapMan bin: Phytohormone action > abscisic acid > biosynthesis > zeaxanthin epoxidase (ABA1)
Identifier: 11.1.1.1
Parent bin: Phytohormone action > abscisic acid > biosynthesis
